Exopolysaccharide biosynthesis - Leptospira tipperaryensis
KEGG pathway laj00543
Organism: Leptospira tipperaryensis (Prokaryotes > Bacteria > Spirochaetota > Leptospira)
Derived from the reference map by orthology, which does not show that the pathway is active here.
Class: Metabolism > Glycan biosynthesis and metabolism

Genes
- A0128_04695: hypothetical protein [K19294]
- A0128_10870: hypothetical protein [K19294]
- A0128_15325: alginate O-acetyltransferase [K19294]
- A0128_21010: hypothetical protein [K19294]
- A0128_21020: hypothetical protein [K19294]
- A0128_21680: hypothetical protein [K19294]
- A0128_13020: hypothetical protein [K19294]
- A0128_09155: acyltransferase [K19294]
- A0128_13540: acyltransferase [K19294]
- A0128_00275: serine acetyltransferase [K00640; EC 2.3.1.30]
- A0128_08210: serine acetyltransferase [K00640; EC 2.3.1.30]
